Complex: Predicted complex MEX3A-MEX3B
Organism: Homo sapiens
Complex Portal accession: CPX-23987

Components:
1. MEX3A (RNA-binding protein MEX3A, UniProt A1L020)
2. MEX3B (RNA-binding protein MEX3B, UniProt Q6ZN04)

hu.MAP: huMAP3_15202.1
Evidence: machine learning method evidence used in automatic assertion (ECO:0008004)